Organism: Davidia involucrata
Source: MapMan bin assignment (PLAZA 5.0)

Genes assigned to this bin (1):
- Dinv02587

MapMan bin: Cell cycle organisation > mitosis and meiosis > meiotic recombination > meiotic crossover > FANCM-MHF DNA remodeling complex > DNA translocase component FANCM
Identifier: 13.3.5.5.4.1
Parent bin: Cell cycle organisation > mitosis and meiosis > meiotic recombination > meiotic crossover > FANCM-MHF DNA remodeling complex
